RNA biosynthesis > RNA polymerase II-dependent transcription > transcription initiation > TFIIh basal transcription factor complex > core module > component TFB2
Vanilla planifolia, MapMan bin assignment (PLAZA 5.0)

Identifier: 15.3.3.5.1.5
Parent bin: RNA biosynthesis > RNA polymerase II-dependent transcription > transcription initiation > TFIIh basal transcription factor complex > core module

Genes assigned to this bin (1):
- HPP92_021892
